Organism: Aquilegia oxysepala
Source: MapMan bin assignment (PLAZA 5.0)

Palmitoyl-ACP thioesterase (1):
Aqoxy3G03990

Glycerol-3-phosphate acyl transferase (1):
Aqoxy3G00830

MapMan bin: External stimuli response > symbiont > lipid biosynthesis
Identifier: 26.10.3
Parent bin: External stimuli response > symbiont
Child terms with annotated genes: External stimuli response > symbiont > lipid biosynthesis > palmitoyl-ACP thioesterase (FatM) (1); External stimuli response > symbiont > lipid biosynthesis > glycerol-3-phosphate acyl transferase (RAM2) (1)
